Phospholipid biosynthesis in Furfurilactobacillus rossiae L1

Genome GCF_013394005.1 (Bacilli); 6 of 8 orthologous groups present.

- PlsC, 1-acyl-sn-glycerol-3-phosphate acyltransferase (COG0204; EC 2.3.1.51): LROSL1_RS07365 (WP_017261995.1, 244 aa), LROSL1_RS13100 (WP_225440537.1, 257 aa), LROSL1_RS13115 (WP_178914891.1, 290 aa)
- CdsA, CDP-diglyceride synthetase (COG0575; EC 2.7.7.41): LROSL1_RS07320 (WP_178914208.1, 261 aa)
- Cls, Phosphatidylserine/phosphatidylglycerophosphate/cardiolipin synthase (COG1502; EC 2.7.8.8): LROSL1_RS12250 (WP_178914972.1, 481 aa)
- PgsA, Phosphatidylglycerophosphate synthase (COG0558; EC 2.7.8.5): LROSL1_RS09280 (WP_017261202.1, 194 aa)
- PgpA, Phosphatidylglycerophosphatase A (COG1267; EC 3.1.3.27): LROSL1_RS09890 (WP_178914463.1, 166 aa)
- PgpB, Membrane-associated phospholipid phosphatase (COG0671; EC 3.1.3.27): LROSL1_RS05170 (WP_017261617.1, 216 aa), LROSL1_RS10460 (WP_178914516.1, 223 aa)
Not found in this genome: PlsB (COG2937), Psd (COG0688)
